Chorismate biosynthesis in Fructobacillus ficulneus

Class: Metabolic intermediate biosynthesis. Proteins placed by automatic annotation (unreviewed entries).

Sub-pathway: chorismate from D-erythrose 4-phosphate and phosphoenolpyruvate
Step 4 of 7: shikimate dehydrogenase (NADP(+)) (EC 1.1.1.25); quinate/shikimate dehydrogenase [NAD(P)(+)] (EC 1.1.1.282); quinate/shikimate dehydrogenase (NAD(+)) (EC 1.1.1.24). Genes: aroE (FFIC_230140, A0A0K8MG86)
  shikimate + NADP(+) = 3-dehydroshikimate + NADPH + H(+) [RHEA:17737]
  L-quinate + NAD(+) = 3-dehydroquinate + NADH + H(+) [RHEA:22364]
  shikimate + NAD(+) = 3-dehydroshikimate + NADH + H(+) [RHEA:17741]
Step 6 of 7: 3-phosphoshikimate 1-carboxyvinyltransferase (EC 2.5.1.19). Genes: aroA (FFIC_230100, A0A0K8MG59)
  3-phosphoshikimate + phosphoenolpyruvate = 5-O-(1-carboxyvinyl)-3-phosphoshikimate + phosphate [RHEA:21256]
Step 7 of 7: chorismate synthase (EC 4.2.3.5). Genes: aroC (FFIC_230110, A0A0K8MGE5)
  5-O-(1-carboxyvinyl)-3-phosphoshikimate = chorismate + phosphate [RHEA:21020]
